Porphyrin metabolism - Nitrospira moscoviensis
KEGG pathway nmv00860
Organism: Nitrospira moscoviensis (Prokaryotes > Bacteria > Nitrospirota > Nitrospira)
Projected from a reference pathway through KEGG orthologs, so not all of it need apply to this organism.
Class: Metabolism > Metabolism of cofactors and vitamins

Cobalamin biosynthesis, anaerobic, uroporphyrinogen III => sirohydrochlorin => cobyrinate a,c-diamide (module M00924, partly present):
1. Uroporphyrinogen III => Precorrin 2. 2 S-Adenosyl-L-methionine + Uroporphyrinogen III <=> 2 S-Adenosyl-L-homocysteine + Precorrin 2 (R03194, EC 2.1.1.107). Catalysed by uroporphyrinogen III methyltransferase / synthase: cobA_hemD (NITMOv2_1602), hemD (NITMOv2_1774).
2. Precorrin 2 => Sirohydrochlorin. Precorrin 2 + NAD+ <=> Sirohydrochlorin + NADH + H+ (R03947, EC 1.3.1.76). Catalysed by precorrin-2 dehydrogenase: NITMOv2_1745.
3. Sirohydrochlorin => Cobalt-sirohydrochlorin. Sirohydrochlorin + Cobalt ion <=> Cobalt-sirohydrochlorin + 2 H+ (R05807, EC 4.99.1.3). Catalysed by sirohydrochlorin cobaltochelatase: NITMOv2_0146, cbiX (NITMOv2_1590).
4. Cobalt-sirohydrochlorin => Cobalt-factor III. Cobalt-sirohydrochlorin + S-Adenosyl-L-methionine <=> Cobalt-factor III + S-Adenosyl-L-homocysteine (R05808, EC 2.1.1.151). Catalysed by precorrin-2/cobalt-factor-2 C20-methyltransferase: cobI (NITMOv2_1597).
5. Cobalt-factor III => Cobalt-precorrin 4. S-Adenosyl-L-methionine + Cobalt-factor III + Reduced acceptor <=> S-Adenosyl-L-homocysteine + Cobalt-precorrin 4 + Acceptor (R11580, EC 2.1.1.272). Catalysed by precorrin-3B C17-methyltransferase / cobalt-factor III methyltransferase: cbiH (NITMOv2_1599).
6. Cobalt-precorrin 4 => Cobalt-precorrin 5A. Cobalt-precorrin 4 + S-Adenosyl-L-methionine <=> Cobalt-precorrin 5A + S-Adenosyl-L-homocysteine (R05810, EC 2.1.1.271). Catalysed by precorrin-4/cobalt-precorrin-4 C11-methyltransferase: cobM (NITMOv2_1601).
7. Cobalt-precorrin 5A => Cobalt-precorrin 5B. Cobalt-precorrin 5A + H2O <=> Cobalt-precorrin 5B + Acetaldehyde (R07772, EC 3.7.1.12). Catalysed by cobalt-precorrin 5A hydrolase: cbiG (NITMOv2_1598).
8. Cobalt-precorrin 5B => Cobalt-precorrin 6. Cobalt-precorrin 5B + S-Adenosyl-L-methionine <=> Cobalt-precorrin 6 + S-Adenosyl-L-homocysteine (R07773, EC 2.1.1.195). Catalysed by cobalt-precorrin-5B (C1)-methyltransferase: NITMOv2_1594.
9. Cobalt-precorrin 6 => Cobalt-dihydro-precorrin 6. Reaction R05812. No gene is listed for this step.
10. Cobalt-dihydro-precorrin 6 => Cobalt-precorrin 7. Cobalt-dihydro-precorrin 6 + S-Adenosyl-L-methionine <=> Cobalt-precorrin 7 + S-Adenosyl-L-homocysteine + CO2 (R07774, EC 2.1.1.196). Catalysed by precorrin-6B C5,15-methyltransferase / cobalt-precorrin-6B C5,C15-methyltransferase: cobL (NITMOv2_1596).
11. Cobalt-precorrin 7 => Cobalt-precorrin 8. Cobalt-precorrin 7 + S-Adenosyl-L-methionine <=> Cobalt-precorrin 8 + S-Adenosyl-L-homocysteine (R07775, EC 2.1.1.289). Catalysed by precorrin-6B C5,15-methyltransferase / cobalt-precorrin-6B C5,C15-methyltransferase: cobL.
12. Cobalt-precorrin 8 <=> Cobyrinate (R05814, EC 5.4.99.60). Catalysed by precorrin-8X/cobalt-precorrin-8 methylmutase: cbiC (NITMOv2_1595).
13. Cobyrinate => Cob(II)yrinate a,c diamide. Cobyrinate + 2 L-Glutamine + 2 ATP + 2 H2O <=> Cob(II)yrinate a,c diamide + 2 L-Glutamate + 2 ADP + 2 Orthophosphate (R05815, EC 6.3.5.11). Catalysed by cobyrinic acid a,c-diamide synthase: cobB (NITMOv2_1604), cbiA (NITMOv2_1831).

Heme biosynthesis, plants and bacteria, glutamate => heme (module M00121, partly present):
1. L-Glutamate => L-Glutamyl-tRNA(Glu). tRNA(Glu) + L-Glutamate + ATP <=> L-Glutamyl-tRNA(Glu) + Diphosphate + AMP (R05578, EC 6.1.1.17). Catalysed by glutamyl-tRNA synthetase: gltX (NITMOv2_4315).
2. L-Glutamyl-tRNA(Glu) => (S)-4-Amino-5-oxopentanoate. L-Glutamyl-tRNA(Glu) + NADPH + H+ <=> (S)-4-Amino-5-oxopentanoate + tRNA(Glu) + NADP+ (R04109, EC 1.2.1.70). Catalysed by glutamyl-tRNA reductase: hemA (NITMOv2_1772).
3. (S)-4-Amino-5-oxopentanoate => 5-Aminolevulinate. 5-Aminolevulinate <=> (S)-4-Amino-5-oxopentanoate (R02272, EC 5.4.3.8). Catalysed by glutamate-1-semialdehyde 2,1-aminomutase: hemL (NITMOv2_4611), NITMOv2_4746.
4. 5-Aminolevulinate => Porphobilinogen. 2 5-Aminolevulinate <=> Porphobilinogen + 2 H2O (R00036, EC 4.2.1.24). Catalysed by porphobilinogen synthase: hemB (NITMOv2_1776).
5. Porphobilinogen => Hydroxymethylbilane. 4 Porphobilinogen + H2O <=> Hydroxymethylbilane + 4 Ammonia (R00084, EC 2.5.1.61). Catalysed by hydroxymethylbilane synthase: hemC (NITMOv2_1773).
6. Hydroxymethylbilane => Uroporphyrinogen III. Hydroxymethylbilane <=> Uroporphyrinogen III + H2O (R03165, EC 4.2.1.75). Catalysed by uroporphyrinogen-III synthase: NITMOv2_4528; uroporphyrinogen III methyltransferase / synthase: cobA_hemD, hemD.
7. Uroporphyrinogen III => Coproporphyrinogen III. Uroporphyrinogen III <=> Coproporphyrinogen III + 4 CO2 (R03197, EC 4.1.1.37). Catalysed by uroporphyrinogen decarboxylase: hemE (NITMOv2_1105).
8. Coproporphyrinogen III => Protoporphyrinogen IX. Reaction R03220 or R06895. No gene is listed for this step.
9. Protoporphyrinogen IX => Protoporphyrin. Protoporphyrinogen IX + 3 Oxygen <=> Protoporphyrin + 3 Hydrogen peroxide (R03222, EC 1.3.3.4). Catalysed by protoporphyrinogen/coproporphyrinogen III oxidase: hemY (NITMOv2_1107).
10. Protoporphyrin => Heme. Protoporphyrin + Fe2+ <=> Heme + 2 H+ (R00310, EC 4.98.1.1). Catalysed by protoporphyrin/coproporphyrin ferrochelatase: hemH (NITMOv2_1106).

Cobalamin biosynthesis, cobyrinate a,c-diamide => cobalamin (module M00122, partly present):
1. Cob(II)yrinate a,c diamide => Adenosyl cobyrinate a,c diamide. 2 ATP + 2 Cob(II)yrinate a,c diamide + [Reduced NADPH---hemoprotein reductase] <=> 2 Triphosphate + 2 Adenosyl cobyrinate a,c diamide + [Oxidized NADPH---hemoprotein reductase] (R12184, EC 2.5.1.17). Catalysed by cob(I)alamin adenosyltransferase: yvqK (NITMOv2_1835); cob(I)alamin adenosyltransferase: cobO (NITMOv2_1832).
2. Adenosyl cobyrinate a,c diamide => Adenosyl cobyrinate hexaamide. Adenosyl cobyrinate a,c diamide + 4 L-Glutamine + 4 ATP + 4 H2O <=> Adenosyl cobyrinate hexaamide + 4 L-Glutamate + 4 Orthophosphate + 4 ADP (R05225, EC 6.3.5.10). Catalysed by adenosylcobyric acid synthase: cobQ (NITMOv2_1611), cobQ (NITMOv2_1842).
3. Adenosyl cobyrinate hexaamide => Adenosyl cobinamide. ATP + Adenosyl cobyrinate hexaamide + (R)-1-Aminopropan-2-ol <=> ADP + Orthophosphate + Adenosyl cobinamide (R07302, EC 6.3.1.10). Catalysed by adenosylcobinamide-phosphate synthase: cobD (NITMOv2_1609), cobD (NITMOv2_1839).
4. Adenosyl cobinamide => Adenosyl cobinamide phosphate. Adenosyl cobinamide + ATP <=> Adenosyl cobinamide phosphate + ADP (R05221, EC 2.7.1.156). Catalysed by adenosylcobinamide kinase / adenosylcobinamide-phosphate guanylyltransferase: cobP (NITMOv2_1607), cobU (NITMOv2_1836). Alternatively: Adenosyl cobinamide + GTP <=> Adenosyl cobinamide phosphate + GDP (R06558, EC 2.7.1.156). Catalysed by adenosylcobinamide kinase / adenosylcobinamide-phosphate guanylyltransferase: cobP, cobU.
- Alternative to steps 3-4: Adenosyl cobyrinate hexaamide => Adenosyl cobinamide phosphate. Adenosyl cobyrinate hexaamide + D-1-Aminopropan-2-ol O-phosphate + ATP <=> Adenosyl cobinamide phosphate + ADP + Orthophosphate (R06529, EC 6.3.1.10). Catalysed by adenosylcobinamide-phosphate synthase: cobD.
5. Adenosyl cobinamide phosphate => Adenosine-GDP-cobinamide. Adenosyl cobinamide phosphate + GTP <=> Adenosine-GDP-cobinamide + Diphosphate (R05222, EC 2.7.7.62). Catalysed by adenosylcobinamide kinase / adenosylcobinamide-phosphate guanylyltransferase: cobP, cobU.
6. New starting compound: Dimethylbenzimidazole => N1-(5-Phospho-alpha-D-ribosyl)-5,6-dimethylbenzimidazole. Nicotinate D-ribonucleotide + Dimethylbenzimidazole <=> Nicotinate + N1-(5-Phospho-alpha-D-ribosyl)-5,6-dimethylbenzimidazole + H+ (R04148, EC 2.4.2.21). Catalysed by nicotinate-nucleotide--dimethylbenzimidazole phosphoribosyltransferase: cobT (NITMOv2_1608), cobT (NITMOv2_1837).
7. N1-(5-Phospho-alpha-D-ribosyl)-5,6-dimethylbenzimidazole => alpha-Ribazole. Reaction R04594. No gene is listed for this step.
8. Adenosine-GDP-cobinamide + alpha-Ribazole => Cobamide coenzyme. Cobamide coenzyme + GMP <=> Adenosine-GDP-cobinamide + alpha-Ribazole (R05223, EC 2.7.8.26). Catalysed by adenosylcobinamide-GDP ribazoletransferase: cobS (NITMOv2_1612), cobS (NITMOv2_1838).

Heme biosynthesis, bacteria, glutamyl-tRNA => coproporphyrin III => heme (module M00926, partly present):
1. L-Glutamyl-tRNA(Glu) => (S)-4-Amino-5-oxopentanoate. Reaction R04109 (hemA), as in step 2 of module M00121.
2. (S)-4-Amino-5-oxopentanoate => 5-Aminolevulinate. Reaction R02272 (hemL, NITMOv2_4746), as in step 3 of module M00121.
3. 5-Aminolevulinate => Porphobilinogen. Reaction R00036 (hemB), as in step 4 of module M00121.
4. Porphobilinogen => Hydroxymethylbilane. Reaction R00084 (hemC), as in step 5 of module M00121.
5. Hydroxymethylbilane => Uroporphyrinogen III. Reaction R03165 (NITMOv2_4528, cobA_hemD, hemD), as in step 6 of module M00121.
6. Uroporphyrinogen III => Coproporphyrinogen III. Reaction R03197 (hemE), as in step 7 of module M00121.
7. Coproporphyrinogen III => Coproporphyrin III. Coproporphyrinogen III + 3 Oxygen <=> Coproporphyrin III + 3 Hydrogen peroxide (R04178, EC 1.3.3.15). Catalysed by protoporphyrinogen/coproporphyrinogen III oxidase: hemY.
8. Coproporphyrin III => Fe-coproporphyrin III. Fe-coproporphyrin III + 2 H+ <=> Coproporphyrin III + Fe2+ (R11329, EC 4.99.1.9). Catalysed by protoporphyrin/coproporphyrin ferrochelatase: hemH.
9. Fe-coproporphyrin III => Heme. Reaction R11522. No gene is listed for this step.

Cobalamin biosynthesis, aerobic, uroporphyrinogen III => precorrin 2 => cobyrinate a,c-diamide (module M00925, partly present):
1. Uroporphyrinogen III => Precorrin 2. Reaction R03194 (cobA_hemD, hemD), as in step 1 of module M00924.
2. Precorrin 2 => Precorrin 3A. S-Adenosyl-L-methionine + Precorrin 2 <=> S-Adenosyl-L-homocysteine + Precorrin 3A + H+ (R03948, EC 2.1.1.130). Catalysed by precorrin-2/cobalt-factor-2 C20-methyltransferase: cobI.
3. Precorrin 3A => Precorrin 3B. Reaction R05217. No gene is listed for this step.
4. Precorrin 3B => Precorrin 4. S-Adenosyl-L-methionine + Precorrin 3B <=> S-Adenosyl-L-homocysteine + Precorrin 4 (R05180, EC 2.1.1.131). Catalysed by precorrin-3B C17-methyltransferase / cobalt-factor III methyltransferase: cbiH.
5. Precorrin 4 => Precorrin 5. S-Adenosyl-L-methionine + Precorrin 4 <=> S-Adenosyl-L-homocysteine + Precorrin 5 (R05181, EC 2.1.1.133). Catalysed by precorrin-4/cobalt-precorrin-4 C11-methyltransferase: cobM.
6. Precorrin 5 => Precorrin 6X. Reaction R05219. No gene is listed for this step.
7. Precorrin 6X => Precorrin 6Y. Reaction R05150. No gene is listed for this step.
8. Precorrin 6Y => Precorrin 8X. 2 S-Adenosyl-L-methionine + Precorrin 6Y <=> 2 S-Adenosyl-L-homocysteine + Precorrin 8X + CO2 (R05149, EC 2.1.1.132). Catalysed by precorrin-6B C5,15-methyltransferase / cobalt-precorrin-6B C5,C15-methyltransferase: cobL.
9. Precorrin 8X <=> Hydrogenobyrinate (R05177, EC 5.4.99.61). Catalysed by precorrin-8X/cobalt-precorrin-8 methylmutase: cbiC.
10. Hydrogenobyrinate => Hydrogenobyrinate a,c diamide. Hydrogenobyrinate + 2 L-Glutamine + 2 ATP + 2 H2O <=> Hydrogenobyrinate a,c diamide + 2 Orthophosphate + 2 L-Glutamate + 2 ADP (R05224, EC 6.3.5.9). Catalysed by cobyrinic acid a,c-diamide synthase: cobB, cbiA.
11. Hydrogenobyrinate a,c diamide => Cob(II)yrinate a,c diamide. Reaction R05227. No gene is listed for this step.

Further reactions:
- Fe-coproporphyrin III => Heme. Fe-coproporphyrin III + 2 S-Adenosyl-L-methionine <=> Heme + 2 CO2 + 2 5'-Deoxyadenosine + 2 L-Methionine (R12002, EC 1.3.98.6). Catalysed by AdoMet-dependent heme synthase: NITMOv2_0497.
- Cob(I)yrinate a,c diamide => Adenosyl cobyrinate a,c diamide. Cob(I)yrinate a,c diamide + ATP <=> Adenosyl cobyrinate a,c diamide + Triphosphate (R05220, EC 2.5.1.17). Catalysed by cob(I)alamin adenosyltransferase: yvqK; cob(I)alamin adenosyltransferase: cobO.
- Uroporphyrinogen I => Coproporphyrinogen I. Uroporphyrinogen I <=> Coproporphyrinogen I + 4 CO2 (R04972, EC 4.1.1.37). Catalysed by uroporphyrinogen decarboxylase: hemE.
- Fe2+ => Fe3+. Oxygen + 4 Fe2+ + 4 H+ <=> 4 Fe3+ + 2 H2O (R00078, EC 1.16.3.1). Catalysed by bacterioferritin: bfrB (NITMOv2_0876), bfrA (NITMOv2_0877), NITMOv2_2541.
- Cobamide coenzyme => Adenosyl cobinamide phosphate. Cobamide coenzyme + H2O <=> Adenosyl cobinamide phosphate + alpha-Ribazole (R12857). Catalysed by adenosylcobalamin phosphodiesterase: NITMOv2_1605.
- Cob(I)alamin => Cobamide coenzyme. ATP + Cob(I)alamin <=> Triphosphate + Cobamide coenzyme (R01492, EC 2.5.1.17). Catalysed by cob(I)alamin adenosyltransferase: yvqK; cob(I)alamin adenosyltransferase: cobO.
- L-Threonine O-3-phosphate => D-1-Aminopropan-2-ol O-phosphate. L-Threonine O-3-phosphate <=> D-1-Aminopropan-2-ol O-phosphate + CO2 (R06530, EC 4.1.1.81). Catalysed by threonine-phosphate decarboxylase: cobD (NITMOv2_1840).
- Cobinamide => Adenosyl cobinamide. ATP + Cobinamide <=> Triphosphate + Adenosyl cobinamide (R07268, EC 2.5.1.17). Catalysed by cob(I)alamin adenosyltransferase: yvqK; cob(I)alamin adenosyltransferase: cobO.
